L-methionine biosynthesis via salvage pathway in Oryzias javanicus

Class: Amino-acid biosynthesis. Proteins placed by automatic annotation (unreviewed entries).

Sub-pathway: S-methyl-5-thio-alpha-D-ribose 1-phosphate from S-methyl-5'-thioadenosine (phosphorylase route)
Step 1 of 1: S-methyl-5'-thioadenosine phosphorylase (EC 2.4.2.28). Genes: MTAP (OJAV_G00006020, A0A3S2PTX5)
  S-methyl-5'-thioadenosine + phosphate = 5-(methylsulfanyl)-alpha-D-ribose 1-phosphate + adenine [RHEA:11852]

Sub-pathway: L-methionine from S-methyl-5-thio-alpha-D-ribose 1-phosphate
Step 1 of 6: S-methyl-5-thioribose-1-phosphate isomerase (EC 5.3.1.23). Genes: MRI1 (OJAV_G00002300, A0A437DLQ2)
  5-(methylsulfanyl)-alpha-D-ribose 1-phosphate = 5-(methylsulfanyl)-D-ribulose 1-phosphate [RHEA:19989]
Step 2 of 6: methylthioribulose 1-phosphate dehydratase (EC 4.2.1.109). Genes: APIP (OJAV_G00019600, A0A437DGL5)
  5-(methylsulfanyl)-D-ribulose 1-phosphate = 5-methylsulfanyl-2,3-dioxopentyl phosphate + H2O [RHEA:15549]
Step 3 of 6: acireductone synthase (EC 3.1.3.77). Genes: ENOPH1 (OJAV_G00123400, A0A437CT99)
  5-methylsulfanyl-2,3-dioxopentyl phosphate + H2O = 1,2-dihydroxy-5-(methylsulfanyl)pent-1-en-3-one + phosphate [RHEA:21700]
Step 5 of 6: acireductone dioxygenase (Ni(2+)-requiring) (EC 1.13.11.53); acireductone dioxygenase (Fe(2+)-requiring) (EC 1.13.11.54). Genes: ADI1 (OJAV_G00106550, A0A3S2P4A7)
  1,2-dihydroxy-5-(methylsulfanyl)pent-1-en-3-one + O2 = 3-(methylsulfanyl)propanoate + CO + formate + 2 H(+) [RHEA:14161]
  1,2-dihydroxy-5-(methylsulfanyl)pent-1-en-3-one + O2 = 4-methylsulfanyl-2-oxobutanoate + formate + 2 H(+) [RHEA:24504]
